RNA processing > organelle machinery > RNA modification > C-to-U RNA editing > PPR-type RNA editing factor activities > RNA editing factor (MEF10)
Zea mays, MapMan bin assignment (PLAZA 5.0)

Identifier: 16.11.3.3.4.8
Parent bin: RNA processing > organelle machinery > RNA modification > C-to-U RNA editing > PPR-type RNA editing factor activities

Genes assigned to this bin (1):
- LOC103651068 (putative pentatricopeptide repeat-containing protein At3g11460, mitochondrial)
